# Protein biosynthesis > organelle machinery > mitochondrial ribosome biogenesis > small ribosomal subunit proteome > component uS15m

Organism: Physcomitrium patens
Source: MapMan bin assignment (MapMan store resource 542)

Genes assigned to this bin (1):
- pp3c1_21620v3.1

Identifier: 17.6.1.3.14
Parent bin: Protein biosynthesis > organelle machinery > mitochondrial ribosome biogenesis > small ribosomal subunit proteome
